Organism: Brachybacterium muris UCD-AY4. Proteins placed by automatic annotation (unreviewed entries).

Member: glycerol-3-phosphate dehydrogenase [NAD(P)(+)] (EC 1.1.1.94); glycerol-3-phosphate dehydrogenase (NAD(+)) (EC 1.1.1.8). Genes: gpsA (D641_0114045, A0A022KVE9)
  sn-glycerol 3-phosphate + NAD(+) = dihydroxyacetone phosphate + NADH + H(+) [RHEA:11092]
  sn-glycerol 3-phosphate + NADP(+) = dihydroxyacetone phosphate + NADPH + H(+) [RHEA:11096]

Pathway: glycerophospholipid metabolism (membrane lipid metabolism) in Brachybacterium muris UCD-AY4.
